Isopentenyl diphosphate biosynthesis via DXP pathway in Alicycliphilus denitrificans K601

Class: Isoprenoid biosynthesis. Proteins placed by automatic annotation (unreviewed entries).

Sub-pathway: isopentenyl diphosphate from 1-deoxy-D-xylulose 5-phosphate
Step 1 of 6: 1-deoxy-D-xylulose-5-phosphate reductoisomerase (EC 1.1.1.267). Genes: dxr (Alide2_3464, F4GAT1)
  2-C-methyl-D-erythritol 4-phosphate + NADP(+) = 1-deoxy-D-xylulose 5-phosphate + NADPH + H(+) [RHEA:13717]
Step 2 of 6: 2-C-methyl-D-erythritol 4-phosphate cytidylyltransferase (EC 2.7.7.60). Genes: ispD (Alide2_3621, F4GDB7)
  2-C-methyl-D-erythritol 4-phosphate + CTP + H(+) = 4-CDP-2-C-methyl-D-erythritol + diphosphate [RHEA:13429]
Step 3 of 6: 4-(cytidine 5'-diphospho)-2-C-methyl-D-erythritol kinase (EC 2.7.1.148). Genes: ispE (Alide2_0946, F4G8T0)
  4-CDP-2-C-methyl-D-erythritol + ATP = 4-CDP-2-C-methyl-D-erythritol 2-phosphate + ADP + H(+) [RHEA:18437]
Step 4 of 6: 2-C-methyl-D-erythritol 2,4-cyclodiphosphate synthase (EC 4.6.1.12). Genes: ispF (Alide2_3620, F4GDB6)
  4-CDP-2-C-methyl-D-erythritol 2-phosphate = 2-C-methyl-D-erythritol 2,4-cyclic diphosphate + CMP [RHEA:23864]
Step 5 of 6: (E)-4-hydroxy-3-methylbut-2-enyl-diphosphate synthase (flavodoxin) (EC 1.17.7.3). Genes: ispG (Alide2_1411, F4GEK9)
  (2E)-4-hydroxy-3-methylbut-2-enyl diphosphate + oxidized [flavodoxin] + H2O + 2 H(+) = 2-C-methyl-D-erythritol 2,4-cyclic diphosphate + reduced [flavodoxin] [RHEA:43604]
Step 6 of 6: 4-hydroxy-3-methylbut-2-enyl diphosphate reductase (EC 1.17.7.4). Genes: ispH (Alide2_1072, F4GAC4)
  isopentenyl diphosphate + 2 oxidized [2Fe-2S]-[ferredoxin] + H2O = (2E)-4-hydroxy-3-methylbut-2-enyl diphosphate + 2 reduced [2Fe-2S]-[ferredoxin] + 2 H(+) [RHEA:24488]
  dimethylallyl diphosphate + 2 oxidized [2Fe-2S]-[ferredoxin] + H2O = (2E)-4-hydroxy-3-methylbut-2-enyl diphosphate + 2 reduced [2Fe-2S]-[ferredoxin] + 2 H(+) [RHEA:24825]
